Fruitfly-GEM, a genome-scale metabolic model of Drosophila melanogaster: subsystems with one or two reactions

Alkaloids biosynthesis
1. Ecgonine Isomerase, Endoplasmatic Reticulum (MAR00447)
   ecgonine <=> Pseudoecgonine  (endoplasmic reticulum)
   Evidence: PMID 8572717
2. pseudoecgonine-CoA transferase, endoplasmatic reticulum (MAR01591)
   ATP + CoA + H+ + Pseudoecgonine => AMP + PPi + pseudoecgonyl-CoA  (endoplasmic reticulum)
   Evidence: PMID 8572717

Vitamin C metabolism
1. D-Glucuronolactone:NAD+ Oxidoreductase, Mitochondrial (MAR01372), EC 1.2.1.88
   D-glucurono-6,3-lactone + 2 H2O + NAD+ => D-glucarate + 3 H+ + NADH  (mitochondria)
   Genes: Aldh or P5CDh1
   Evidence: PMID 3779687
2. prostaglandin-F synthase (monodehydroascorbate) (MAR03265), EC 1.1.1.188
   monodehydroascorbate => dehydroascorbic acid + H+  (cytosol)
   Evidence: PMID 11160563

Cholesterol biosynthesis 2
1. cholesterol:NADP+ delta7-oxidoreductase (MAR01565), EC 1.3.1.21
   H+ + NADPH + provitamin D3 => cholesterol + NADP+  (cytosol)
   Genes: LBR
   Evidence: PMID 15670717, 7946524, 9465114

Fatty acid desaturation (odd-chain)
1. stearoyl-CoA 9-desaturase (heptadecanoyl-CoA) (MAR02288), EC 1.14.19.1
   H+ + heptadecanoyl-CoA + NADPH + O2 => (10Z)-heptadecenoyl-CoA + 2 H2O + NADP+  (cytosol)
   Genes: Desat1 or Desat2
2. stearoyl-CoA 9-desaturase (heptadecanoyl-CoA) (MAR02289), EC 1.14.19.1
   H+ + heptadecanoyl-CoA + NADPH + O2 => 9-heptadecenoyl-CoA + 2 H2O + NADP+  (cytosol)
   Genes: Desat1 or Desat2

Urea cycle
1. 4-aminobutanal to 1-pyrroline conversion (MAR02527)
   4-aminobutanal <=> 1-pyrroline + H2O  (cytosol)
   Evidence: PMID 10047787, 7040832

Beta oxidation of odd-chain fatty acids (peroxisomal)
1. tricosanoyl-CoA oxidation (MAR03056)
   10 CoA + 10 FAD + 10 H2O + 10 NAD+ + tricosanoyl-CoA => 10 acetyl-CoA + 10 FADH2 + 10 H+ + 10 NADH + propanoyl-CoA  (peroxisome)
   Evidence: PMID 16756494

Glyoxylate and dicarboxylate metabolism
1. hydrogen-peroxide:hydrogen-peroxide oxidoreductase (MAR03984), EC 1.11.1.6
   2 H2O2 => 2 H2O + O2  (peroxisome)
   Genes: Cat or CG43980
   Evidence: PMID 12054464, 1657986

Vitamin B12 metabolism
1. aquacob(III)alamin reduction (MAR08613)
   2 aquacob(III)alamin + NADH => 2 cob(II)alamin + H+ + 2 H2O + NAD+  (cytosol)

Vitamin B2 metabolism
1. FAD Diphosphatase (MAR08968), EC 3.6.1.-
   FAD + H2O => AMP + FMN + 2 H+  (extracellular)
   Genes: CG30103 or NT5E-2 or veil
   Evidence: PMID 36309091

Triacylglycerol synthesis
1. Acyl-DHAP Reductase (MAR09933), EC 1.1.1.101
   acylglycerone-phosphate + H+ + NADPH => NADP+ + lysophosphatidic acid  (peroxisome)
   Evidence: PMID 23026158, 15376627

Hippurate metabolism
1. benzoyl-CoA Formation (MAR10457)
   ATP + benzoate + CoA => AMP + PPi + benzoyl-CoA  (mitochondria)
   Evidence: PMID 20849615, 23342949
2. Hippurate (Benzoylglycinate) Formation (MAR10458)
   glycine + benzoyl-CoA => CoA + H+ + hippurate  (mitochondria)
   Evidence: PMID 20849615, 23342949

Transport
1. MAR15005
   5-hydroxyisourate [peroxisome] <=> 5-hydroxyisourate [cytosol]
2. MAR15006
   5-Hydroxy-2-oxo-4-ureido-2,5-dihydro-1H-imidazole-5-carboxylate [peroxisome] <=> 5-Hydroxy-2-oxo-4-ureido-2,5-dihydro-1H-imidazole-5-carboxylate [cytosol]

Caffeine metabolism
1. MAR15007, EC 1.7.3.3
   2 H2O + O2 + 1,3,7-Trimethyluric acid <=> CO2 + H2O2 + 3,6,8-Trimethylallantoin  (peroxisome)
   Genes: Uro

Indole alkaloid biosynthesis
1. MAR15053, EC 4.3.3.2
   tryptamine + secologanin => H2O + 3-alphaS-strictosidine  (cytosol)
   Genes: Ssl2

octane oxidation
1. MAR20017, EC 1.2.1.3, 1.2.1.48, 1.2.1.5
   H2O + NAD+ + octanal => 2 H+ + NADH + octanoic acid  (cytosol)
   Genes: Aldh-III
2. MAR20061, EC 1.2.1.3, 1.2.1.48, 1.2.1.5
   H2O + NAD+ + octanal => 2 H+ + NADH + octanoic acid  (endoplasmic reticulum)
   Genes: Aldh-III

Toluene degradation
1. MAR20038, EC 1.2.1.7
   H2O + NADP+ + benzaldehyde => benzoate + 2 H+ + NADPH  (cytosol)
   Genes: Aldh-III
2. MAR20039, EC 1.2.1.28
   H2O + NAD+ + benzaldehyde => benzoate + 2 H+ + NADH  (cytosol)
   Genes: Aldh-III

Insect hormone biosynthesis
1. MAR20064, EC 1.2.1.94
   2-trans,6-trans-farnesal + H2O + NAD+ => 2 H+ + NADH + (2E,6E)-farnesoate  (endoplasmic reticulum)
   Genes: Aldh-III
2. MAR20065, EC 1.2.1.94
   2-trans,6-trans-farnesal + H2O + NAD+ => 2 H+ + NADH + (2E,6E)-farnesoate  (cytosol)
   Genes: Aldh-III